EMBL GEMs Streptacidiphilus rugosus AM 16: Riboflavin metabolism
Organism: Streptacidiphilus rugosus AM 16
3 reactions and 2 genes.
The model file names no subsystems; reactions are grouped by the subsystem or pathway that their identifiers have in BiGG, VMH, KEGG or MetaCyc, so a group may be only a fragment of its pathway.

1. ACP1 FMN, EC 3.1.3.2
   FMN + H2O => Phosphate + Riboflavin  (cytosol)
   Genes: WP_084714070.1

2. GTP cyclohydrolase II
   GTP + 3 H2O => Formate + 2 H+ + Diphosphate + 2 5 Diamino 6 hydroxy 4 5 phosphoribosylamino pyrimidine  (cytosol)
   Genes: WP_051944086.1

3. Diaminohydroxyphosphoribosylaminopyrimidine deaminase
   H+ + H2O + 2 5 Diamino 6 hydroxy 4 5 phosphoribosylamino pyrimidine => 5-Amino-6-(5'-phosphoribosylamino)uracil + Ammonium  (cytosol)

Genes: WP_084714070.1, WP_051944086.1